Pathway: Sulfur relay system - Bradyrhizobium cosmicum
KEGG pathway brs04122
Organism: Bradyrhizobium cosmicum (Prokaryotes > Bacteria > Alphaproteobacteria > Bradyrhizobium)
The steps and any description are KEGG's general ones. This genome's genes are matched to them by orthology.
Class: Genetic Information Processing > Folding, sorting and degradation

Interactions and regulation (reference wiring, genes placed by orthology)
  Key: -> activation, -| inhibition, => induced expression, =| repressed expression, --- binding, -+- dissociation, ..> indirect effect, -/- lost interaction, ... state change.
  nifS/S23_46280 [iscS] -> S23_25140 [TST]/S23_16160 [TST]/S23_54260 [TST]
  nifS/S23_46280 [iscS] -> S23_57200 [tusA]
  moaD --- moeB
  moaD -> S23_61040 [MOCS2B]
  nifS/S23_46280 [iscS] -> moeB

Genes
  nifS (S23_39490): cysteine desulfurase [K04487; EC 2.8.1.7]
  S23_46280: cysteine desulfurase [K04487; EC 2.8.1.7]
  S23_25140: putative thiosulfate sulfurtransferase precursor [K01011; EC 2.8.1.1, 2.8.1.2]
  S23_16160: thiosulfate sulfurtransferase [K01011; EC 2.8.1.1, 2.8.1.2]
  S23_54260: putative thiosulfate sulfurtransferase [K01011; EC 2.8.1.1, 2.8.1.2]
  S23_57200: hypothetical protein [K04085; EC 2.8.1.-]
  trmU (S23_13100): tRNA (5-methylaminomethyl-2-thiouridylate)-methyltransferase [K00566; EC 2.8.1.13]
  S23_61040: molybdopterin converting factor large subunit [K03635; EC 2.8.1.12]
  moaA (S23_44970): molybdenum cofactor biosynthesis protein A [K03639; EC 4.1.99.22]
  moaD (S23_61030): molybdopterin converting factor small subunit [K03636]
  moeB (S23_00660): molybdopterin biosynthesis protein [K21029; EC 2.7.7.80]
  moaC (S23_33600): molybdenum cofactor biosynthesis protein C [K03637; EC 4.6.1.17]
  moeB (S23_54730): molybdenum cofactor biosynthesis protein B [K03638; EC 2.7.7.75]
  thiS (S23_16550): thiamin biosynthesis protein [K03154]
